Cell division > cell cycle organisation > sister chromatid separation > cohesin regulator complex > mitotic-specific Kleisin-type component SCC1
Solanum lycopersicum, MapMan bin assignment (MapMan store resource 539)

Identifier: 13.2.5.1.3
Parent bin: Cell division > cell cycle organisation > sister chromatid separation > cohesin regulator complex

Genes assigned to this bin (5):
LOC101252346, LOC101261453, LOC101264090, Solyc02g086540, Solyc06g074860
